Pyruvate metabolism in Vibrio aphrogenes
Subsystem of 1891186.3 (emmamglass/ProbioticsAndWomensHealth), a genome-scale metabolic model of Vibrio aphrogenes. It holds 14 reactions and 22 genes.
The model file names no subsystems; reactions are grouped by the subsystem or pathway that their identifiers have in BiGG, VMH, KEGG or MetaCyc, so a group may be only a fragment of its pathway.
Identifiers like vaf:D1115_07010 are KEGG genes, often of other species, which seem to stand in for this genome's matching genes.

1. Acylphosphatase (rxn34196_c), EC 3.6.1.7
   Acetylphosphate + H2O => Acetate + Phosphate + H+  (cytosol)
   Genes: vaf:D1115_07010 or pecq:AD017_30410

2. ATP:acetate adenylyltransferase (rxn32413_c), EC 6.2.1.1
   ATP + Acetate => Acetyl adenylate + PPi  (cytosol)
   Genes: rch:RUM_09930 or vsh:BSZ05_07360

3. Acetyl Adenylate:Coa Acetyltransferase (rxn33484_c), EC 6.2.1.1
   CoA + Acetyl adenylate <=> AMP + Acetyl-CoA + H+  (cytosol)
   Genes: rch:RUM_09930 or vsh:BSZ05_07360

4. Pyruvate Formate Lyase (rxn34258_c), EC 2.3.1.54
   CoA + Pyruvate <=> Acetyl-CoA + Formate  (cytosol)
   Genes: vni:VIBNI_A1095 or vex:VEA_003976

5. Malate Synthase (rxn34244_c), EC 2.3.3.9, 4.1.3.2
   H2O + Acetyl-CoA + Glyoxalate => CoA + H+ + L-Malate  (cytosol)
   Genes: vta:A0513 or ppr:PBPRA2276

6. Malate Dehydrogenase (Oxaloacetate Decarboxylating) (Nadp+) (rxn27983_c), EC 1.1.1.40
   NADP + L-Malate <=> NADPH + CO2 + Pyruvate  (cytosol)
   Genes: vau:VANGNB10_cI2430

7. ATP:pyruvate, water phosphotransferase (rxn33266_c), EC 2.7.9.2
   H2O + ATP + Pyruvate => Phosphate + AMP + Phosphoenolpyruvate + 3 H+  (cytosol)
   Genes: vsp:VS_1407 or ppr:PBPRA1751

8. NTP:pyruvate O2-phosphotransferase (rxn01667_c), EC 2.7.1.40
   NTP + Pyruvate <=> NDP + Phosphoenolpyruvate + H+  (cytosol)
   Genes: vfi:VF_2258 or awd:AWOD_II_0550

9. Phosphoenolpyruvate Carboxylase (rxn32421_c), EC 4.1.1.31
   H2O + CO2 + Phosphoenolpyruvate <=> Phosphate + Oxaloacetate + H+  (cytosol)
   Genes: vta:A2848

10. D-Lactate Dehydrogenase (rxn34235_c), EC 1.1.1.28
   NAD + D-Lactate <=> NADH + Pyruvate + H+  (cytosol)
   Genes: vfi:VF_1055

11. 'malic' enzyme (rxn37872_c), EC 1.1.1.38, 1.1.1.39
   NAD + L-Malate <=> NADH + CO2 + Pyruvate  (cytosol)
   Genes: vna:PN96_07295

12. (R)-S-Lactoylglutathione methylglyoxal-lyase (isomerizing) (rxn38132_c), EC 4.4.1.5
   (R)-S-Lactoylglutathione <=> GSH + 2-Oxopropanal  (cytosol)
   Genes: vsc:VSVS12_01050 or splb:SFPGR_03110 or cdy:F3K33_10765

13. Glyoxalase Ii (rxn33079_c), EC 3.1.2.6
   H2O + (R)-S-Lactoylglutathione <=> GSH + H+ + D-Lactate  (cytosol)
   Genes: vcy:IX92_05630 or vni:VIBNI_A2480

14. D-Lactaldehyde Dehydrogenase (rxn33207_c), EC 1.1.1.21, 1.1.1.78, 1.1.1.79
   D-Lactaldehyde + NAD <=> NADH + H+ + 2-Oxopropanal  (cytosol)
   Genes: rfo:REIFOR_02446

Genes: vaf:D1115_07010, pecq:AD017_30410, vsp:VS_1407, ppr:PBPRA1751, vsc:VSVS12_01050, splb:SFPGR_03110, cdy:F3K33_10765, vfi:VF_2258, awd:AWOD_II_0550, vni:VIBNI_A1095, vex:VEA_003976, vau:VANGNB10_cI2430, vta:A2848, vta:A0513, ppr:PBPRA2276, vcy:IX92_05630, vni:VIBNI_A2480, rfo:REIFOR_02446, vfi:VF_1055, rch:RUM_09930, vsh:BSZ05_07360, vna:PN96_07295